Organism: Lupinus albus. Proteins placed by automatic annotation (unreviewed entries).

Sub-pathway: L-homocysteine from S-adenosyl-L-homocysteine
Step 1 of 1: adenosylhomocysteinase (EC 3.13.2.1). Genes: Lalb_Chr23g0278301 (A0A6A4NMQ5), Lalb_Chr13g0294821 (A0A6A4PHW9), Lalb_Chr12g0205641 (A0A6A5M3X5), Lalb_Chr08g0230461 (A0A6A5MCY5)
  S-adenosyl-L-homocysteine + H2O = L-homocysteine + adenosine [RHEA:21708]

Pathway: L-homocysteine biosynthesis (amino-acid biosynthesis) in Lupinus albus.
